Pathway: Selenocompound metabolism - Vibrio aestuarianus 08_114_4T3
KEGG pathway vaes00450
Organism: Vibrio aestuarianus 08_114_4T3 (Prokaryotes > Bacteria > other Gammaproteobacteria > Vibrionales)
Projected from a reference pathway through KEGG orthologs, so not all of it need apply to this organism.
Only part of this genome's gene assignments is listed here.
Class: Metabolism > Metabolism of other amino acids

Reactions:
Selenate => Adenylyl selenate. ATP + Selenate <=> Diphosphate + Adenylyl selenate (R04929, EC 2.7.7.4). Catalysed by sulfate adenylyltransferase subunit 2: cysD (MCL31_08860).
Selenohomocysteine => L-Selenomethionine. Selenohomocysteine + 5-Methyltetrahydropteroyltri-L-glutamate <=> L-Selenomethionine + Tetrahydropteroyltri-L-glutamate (R09365, EC 2.1.1.14). Catalysed by 5-methyltetrahydropteroyltriglutamate--homocysteine methyltransferase: metE (MCL31_12635).
